Methane metabolism - Phocoenobacter atlanticus
KEGG pathway patl00680
Organism: Phocoenobacter atlanticus (Prokaryotes > Bacteria > other Gammaproteobacteria > Phocoenobacter)
Genes are placed on KEGG's reference pathway by orthology. The organism may not use every step.
Class: Metabolism > Energy metabolism

Methane is metabolized principally by methanotrophs and methanogens in the global carbon cycle. Methanotrophs consume methane as the only source of carbon, while methanogens produce methane as a metabolic byproduct. Methylotrophs, which are microorganisms that can obtain energy for growth by oxidizing one-carbon compounds, such as methanol and methane, are situated between methanotrophs and methanogens. Methanogens can obtain energy for growth by converting a limited number of substrates to methane under anaerobic conditions. Three types of methanogenic pathways are known: CO2 to methane, methanol to methane, and acetate to methane. Methanogens use 2-mercaptoethanesulfonate (CoM; coenzyme M) as the terminal methyl carrier in methanogenesis and have four enzymes for CoM biosynthesis. Coenzyme B-Coenzyme M heterodisulfide reductase (Hdr), requiring for the final reaction steps of methanogenic pathway, is divided into two types: cytoplasmic HdrABC in most methanogens and membrane-bound HdrED in Methanosarcina species. In methanotrophs and methyltrophs methane is oxidized to form formaldehyde, which is at the diverging point for further oxidation to CO2 for energy source and assimilation for biosynthesis. There are three pathways that convert formaldehyde to C2 or C3 compounds: serine pathway, ribulose monophosphate pathway, and xylulose monophosphate pathway. The first two pathways are found in prokaryotes and the third is found in yeast. As a special case of methylotrophs, various amines can be used as carbon sources in trimethylamine metabolism.

## Serine biosynthesis, glycerate-3P => serine (module M00020, complete in this genome)
Step 1: 3-Phospho-D-glycerate => 3-Phosphonooxypyruvate. 3-Phospho-D-glycerate + NAD+ <=> 3-Phosphonooxypyruvate + NADH + H+ (R01513, EC 1.1.1.95). Catalysed by D-3-phosphoglycerate dehydrogenase / 2-oxoglutarate reductase: serA (KGI96_10675).
Step 2: 3-Phosphonooxypyruvate => O-Phospho-L-serine. O-Phospho-L-serine + 2-Oxoglutarate <=> 3-Phosphonooxypyruvate + L-Glutamate (R04173, EC 2.6.1.52). Catalysed by phosphoserine aminotransferase: serC (KGI96_04080).
Step 3: O-Phospho-L-serine => L-Serine. O-Phospho-L-serine + H2O <=> L-Serine + Orthophosphate (R00582, EC 3.1.3.3). Catalysed by phosphoserine phosphatase: serB (KGI96_07960).

## Formaldehyde assimilation, serine pathway (module M00346, partly present)
Step 1: Glycine => L-Serine. 5,10-Methylenetetrahydrofolate + Glycine + H2O <=> Tetrahydrofolate + L-Serine (R00945, EC 2.1.2.1). Catalysed by glycine hydroxymethyltransferase: KGI96_00940.
Step 2: L-Serine => Hydroxypyruvate. Reaction R00588. No gene is listed for this step.
Step 3: Hydroxypyruvate => D-Glycerate. D-Glycerate + NAD+ <=> Hydroxypyruvate + NADH + H+ (R01388, EC 1.1.1.29). Catalysed by glycerate dehydrogenase: KGI96_11015.
Step 4: D-Glycerate => 2-Phospho-D-glycerate. Reaction R08572. No gene is listed for this step.
Step 5: 2-Phospho-D-glycerate <=> Phosphoenolpyruvate. 2-Phospho-D-glycerate <=> Phosphoenolpyruvate + H2O (R00658, EC 4.2.1.11). Catalysed by enolase 1/2/3: eno (KGI96_06230).
Step 6: Phosphoenolpyruvate => Oxaloacetate. Orthophosphate + Oxaloacetate <=> H2O + Phosphoenolpyruvate + CO2 (R00345, EC 4.1.1.31). Catalysed by phosphoenolpyruvate carboxylase: ppc (KGI96_10995).
Step 7: Oxaloacetate => (S)-Malate. (S)-Malate + NAD+ <=> Oxaloacetate + NADH + H+ (R00342, EC 1.1.1.37). Catalysed by malate dehydrogenase: mdh (KGI96_06270).
Step 8: (S)-Malate => L-Malyl-CoA. Reaction R01256. No gene is listed for this step.
Step 9: L-Malyl-CoA => Glyoxylate. Reaction R00473. No gene is listed for this step.
Step 10: Glyoxylate => Glycine. Reaction R00588. No gene is listed for this step.

## Formaldehyde assimilation, xylulose monophosphate pathway (module M00344, partly present)
Step 1: Formaldehyde => Glycerone. Reaction R01440. No gene is listed for this step.
Step 2: Glycerone => Glycerone phosphate. Reaction R01011. No gene is listed for this step.
Step 3: Glycerone phosphate <=> D-Fructose 1,6-bisphosphate. D-Fructose 1,6-bisphosphate <=> Glycerone phosphate + D-Glyceraldehyde 3-phosphate (R01068, EC 4.1.2.13). Catalysed by fructose-bisphosphate aldolase, class II: fbaA (KGI96_07110).
Step 4: D-Fructose 1,6-bisphosphate => D-Fructose 6-phosphate. D-Fructose 1,6-bisphosphate + H2O <=> D-Fructose 6-phosphate + Orthophosphate (R00762, EC 3.1.3.11). Catalysed by fructose-1,6-bisphosphatase I: fbp (KGI96_03340).

## Further reactions
Acetate <=> Acetyl phosphate. ATP + Acetate <=> ADP + Acetyl phosphate (R00315, EC 2.7.2.1). Catalysed by acetate kinase: KGI96_04230.
Acetyl phosphate <=> Acetyl-CoA. Acetyl-CoA + Orthophosphate <=> CoA + Acetyl phosphate (R00230, EC 2.3.1.8). Catalysed by phosphate acetyltransferase: pta (KGI96_04235).
(2R)-3-Sulfolactate => 3-Sulfopyruvate. (2R)-3-Sulfolactate + NAD+ <=> 3-Sulfopyruvate + NADH + H+ (R07136, EC 1.1.1.37). Catalysed by malate dehydrogenase: mdh.
D-Fructose 6-phosphate => D-Fructose 1,6-bisphosphate. ATP + D-Fructose 6-phosphate <=> ADP + D-Fructose 1,6-bisphosphate (R00756, EC 2.7.1.11). Catalysed by 6-phosphofructokinase 1: pfkA (KGI96_01260).
L-Serine => 5,10-Methylenetetrahydromethanopterin. L-Serine + 5,6,7,8-Tetrahydromethanopterin <=> 5,10-Methylenetetrahydromethanopterin + Glycine + H2O (R09099, EC 2.1.2.1). Catalysed by glycine hydroxymethyltransferase: KGI96_00940.
2-Phospho-D-glycerate <=> 3-Phospho-D-glycerate (R01518, EC 5.4.2.11). Catalysed by 2,3-bisphosphoglycerate-dependent phosphoglycerate mutase: KGI96_05705.
S-(Hydroxymethyl)glutathione => S-Formylglutathione. S-(Hydroxymethyl)glutathione + NAD+ <=> S-Formylglutathione + NADH + H+ (R06983, EC 1.1.1.284). Catalysed by S-(hydroxymethyl)glutathione dehydrogenase / alcohol dehydrogenase: KGI96_03790.
S-Formylglutathione => Formate. S-Formylglutathione + H2O <=> Formate + Glutathione (R00527, EC 3.1.2.12). Catalysed by S-formylglutathione hydrolase: fghA (KGI96_03785).
Trimethylamine N-oxide => Trimethylamine. Trimethylamine + 2 Ferricytochrome c + H2O <=> Trimethylamine N-oxide + 2 Ferrocytochrome c + 2 H+ (R02560, EC 1.7.2.3). Catalysed by trimethylamine-N-oxide reductase (cytochrome c): torA (KGI96_02640).

## Other genes on the map
torC (KGI96_02635): pentaheme c-type cytochrome TorC [K03532]
torD (KGI96_02645): molecular chaperone TorD [K03533]

## Modules complete in this genome
Serine biosynthesis, glycerate-3P => serine (M00020)
